Receptor: K4BN32
Organism: Solanum lycopersicum

Ligands in cell-cell communication lists:
K4BBL4: listed by PlantPhoneDB; from orthologs
K4BBL8: listed by PlantPhoneDB; from orthologs
Q69EZ9: listed by PlantPhoneDB; from orthologs
alpha-DOX2: listed by PlantPhoneDB; from orthologs